A KEGG organism pathway
Organism: Schaalia turicensis (Prokaryotes > Bacteria > Actinomycetota > Schaalia)
The steps and any description are KEGG's general ones. This genome's genes are matched to them by orthology.

## Reaction sequence 1
Step 1: D-Glucose 1-phosphate => dTDP-glucose. dTTP + D-Glucose 1-phosphate <=> Diphosphate + dTDP-glucose (R02328, EC 2.7.7.24). Catalysed by glucose-1-phosphate thymidylyltransferase: rfbA (G5S47_05725).
Step 2: dTDP-glucose => dTDP-4-oxo-6-deoxy-D-glucose. dTDP-glucose <=> dTDP-4-oxo-6-deoxy-D-glucose + H2O (R06513, EC 4.2.1.46). Catalysed by dTDP-glucose 4,6-dehydratase: rfbB (G5S47_05690).
Step 3: dTDP-4-oxo-6-deoxy-D-glucose <=> dTDP-4-dehydro-beta-L-rhamnose (R06514, EC 5.1.3.13). Catalysed by dTDP-4-dehydrorhamnose 3,5-epimerase/reductase: G5S47_05730.
Step 4: dTDP-4-dehydro-beta-L-rhamnose => dTDP-L-rhamnose. dTDP-L-rhamnose + NADP+ <=> dTDP-4-dehydro-beta-L-rhamnose + NADPH + H+ (R02777, EC 1.1.1.133). Catalysed by dTDP-4-dehydrorhamnose 3,5-epimerase/reductase: G5S47_05730.

The pathway described above: Polyketide sugar unit biosynthesis - Schaalia turicensis
KEGG pathway stuc00523
Class: Metabolism > Metabolism of terpenoids and polyketides

## Modules complete in this genome
* dTDP-L-Rha biosynthesis, Glc-1P => dTDP-L-Rha (M00793)
